Organism: Pontivivens marinum. Proteins placed by automatic annotation (unreviewed entries).

Sub-pathway: xanthine from guanine
Step 1 of 1: guanine deaminase (EC 3.5.4.3). Genes: SAMN06273572_101408 (A0A2C9CM17)
  guanine + H2O + H(+) = xanthine + NH4(+) [RHEA:14665]

Pathway: guanine degradation (purine metabolism) in Pontivivens marinum.
